A KEGG organism pathway
Organism: Thermodesulfobacterium commune (Prokaryotes > Bacteria > Thermodesulfobacteriota > Thermodesulfobacterium)
Genes are placed on KEGG's reference pathway by orthology. The organism may not use every step.

Genes:
* eno (HL41_06595): enolase [K01689; EC 4.2.1.11]
* HL41_03380: ribonuclease R [K12573; EC 3.1.13.1]
* HL41_03730: RNA helicase [K05592; EC 5.6.2.7]
* HL41_05240: transcription termination factor Rho [K03628]
* HL41_01520: ribonuclease [K18682; EC 3.1.-.-]
* HL41_03665: diphosphate--fructose-6-phosphate 1-phosphotransferase [K00850; EC 2.7.1.11]
* dnaK (HL41_01160): molecular chaperone DnaK [K04043]
* groEL (HL41_04625): molecular chaperone GroEL [K04077; EC 5.6.1.7]
* HL41_05295: hypothetical protein

This pathway is RNA degradation - Thermodesulfobacterium commune.
KEGG pathway tcm03018
Class: Genetic Information Processing > Folding, sorting and degradation

The correct processing, quality control and turnover of cellular RNA molecules are critical to many aspects in the expression of genetic information. In eukaryotes, two major pathways of mRNA decay exist and both pathways are initiated by poly(A) shortening of the mRNA. In the 5' to 3' pathway, this is followed by decapping which then permits the 5' to 3' exonucleolytic degradation of transcripts. In the 3' to 5' pathway, the exosome, a large multisubunit complex, plays a key role. The exosome exists in archaeal cells, too. In bacteria, endoribonuclease E, a key enzyme involved in RNA decay and processing, organizes a protein complex called degradosome. RNase E or R interacts with the phosphate-dependent exoribonuclease polynucleotide phosphorylase, DEAD-box helicases, and additional factors in the RNA-degrading complex.
